Lipid IV(A) biosynthesis in Ancylomarina salipaludis

Class: Glycolipid biosynthesis. Proteins placed by automatic annotation (unreviewed entries).

Sub-pathway: lipid IV(A) from (3R)-3-hydroxytetradecanoyl-[acyl-carrier-protein] and UDP-N-acetyl-alpha-D-glucosamine
Step 2 of 6: UDP-3-O-acyl-N-acetylglucosamine deacetylase (EC 3.5.1.108); 3-hydroxyacyl-[acyl-carrier-protein] dehydratase (EC 4.2.1.59). Genes: fabZ (EO244_11300, A0A4V1N013)
  a UDP-3-O-[(3R)-3-hydroxyacyl]-N-acetyl-alpha-D-glucosamine + H2O = a UDP-3-O-[(3R)-3-hydroxyacyl]-alpha-D-glucosamine + acetate [RHEA:67816]
  a (3R)-hydroxyacyl-[ACP] = a (2E)-enoyl-[ACP] + H2O [RHEA:13097]
Step 6 of 6: tetraacyldisaccharide 4'-kinase (EC 2.7.1.130). Genes: lpxK (EO244_08295, A0A4Q1JLQ5)
  a lipid A disaccharide + ATP = a lipid IVA + ADP + H(+) [RHEA:67840]
